Carbohydrate-active enzymes of one genome, by CAZy family (locus or protein name [GenBank protein]).
Glycoside Hydrolases (GH) in 40 proteins; GlycosylTransferases (GT) in 27 proteins; Carbohydrate Esterases (CE) in 11 proteins; Carbohydrate-Binding Modules (CBM) in 5 proteins

GH1 (7): FOC31_17580 [QGS41029.1]; FOC31_11640 [QGS40012.1]; FOC31_17485 (AscB) [QGS41014.1]; FOC31_17780 [QGS41063.1]; FOC31_17455 [QGS41008.1]; FOC31_09570 [QGS39636.1]; FOC31_17695 [QGS41048.1]
GH4 (5): FOC31_01150 [QGS38028.1]; FOC31_09340 [QGS39593.1]; FOC31_18500 [QGS41203.1]; FOC31_07295 [QGS41396.1]; FOC31_17910 [QGS41089.1]
GH5 (2): FOC31_00985 [QGS41366.1]; FOC31_13625 [QGS40347.1]
GH13 (3): FOC31_09215 [QGS39571.1]; FOC31_11355 [QGS39962.1]; FOC31_17720 [QGS41053.1]
GH18 (1): FOC31_06775 [QGS39107.1]
GH23 (3): FOC31_08395 [QGS39421.1]; FOC31_14500 [QGS40455.1]; FOC31_12355 [QGS40145.1]
GH31 (1): FOC31_17855 [QGS41078.1]
GH32 (1): FOC31_04485 [QGS38669.1]
GH38 (3): FOC31_18140 [QGS41133.1]; FOC31_00865 (MngB) [QGS37975.1]; FOC31_17750 (MngB) [QGS41057.1]
GH43+CBM91 (1): FOC31_13620 [QGS40346.1]
GH65 (2): FOC31_17460 [QGS41009.1]; FOC31_02735 [QGS38331.1]
GH73 (3): FOC31_08830 [QGS39496.1]; FOC31_07465 [QGS39241.1]; FOC31_02740 [QGS38332.1]
GH113 (1): FOC31_08840 [QGS39498.1]
GH123 (1): FOC31_00980 [QGS37998.1]
GH170 (2): FOC31_17970 [QGS41100.1]; FOC31_14285 [QGS40416.1]
GH190 (1): FOC31_11020 [QGS39898.1]
GHnc (1): FOC31_02710 [QGS38326.1]
GT1 (1): FOC31_17560 [QGS41025.1]
GT2 (10): FOC31_19100 [QGS41316.1]; FOC31_12285 [QGS40131.1]; FOC31_08850 [QGS39500.1]; FOC31_19115 [QGS41319.1]; FOC31_12280 [QGS40130.1]; FOC31_16250 [QGS40780.1]; FOC31_19110 [QGS41318.1]; FOC31_07955 [QGS39334.1]; FOC31_00990 [QGS37999.1]; FOC31_19120 [QGS41320.1]
GT4 (2): FOC31_19130 [QGS41322.1]; FOC31_09445 [QGS39613.1]
GT5 (1): FOC31_09225 (GlgA) [QGS39573.1]
GT28 (4): FOC31_07265 [QGS39204.1]; FOC31_00440 (MurG) [QGS37894.1]; FOC31_13920 [QGS40360.1]; FOC31_00040 [QGS37820.1]
GT32 (1): FOC31_19090 [QGS41314.1]
GT35 (1): FOC31_09220 (GlgP) [QGS39572.1]
GT44 (2): FOC31_10415 (TcdB) [QGS39791.1]; FOC31_10395 (TcdA) [QGS39789.1]
GT51 (2): FOC31_01760 [QGS38147.1]; FOC31_09745 [QGS39670.1]
GT119 (2): FOC31_00435 (SpovE) [QGS37893.1]; FOC31_08285 (RodA) [QGS39399.1]
GT125 (1): FOC31_19095 [QGS41315.1]
CE4 (9): FOC31_00070 (PdaA) [QGS37826.1]; FOC31_06305 [QGS39018.1]; FOC31_06130 [QGS38984.1]; FOC31_00715 [QGS37948.1]; FOC31_06720 [QGS39097.1]; FOC31_16650 [QGS40858.1]; FOC31_16695 [QGS40867.1]; FOC31_06790 (PdaA) [QGS39110.1]; FOC31_00045 [QGS37821.1]
CE9 (2): FOC31_15535 (NagA) [QGS40649.1]; FOC31_08950 (NagA) [QGS39519.1]
CBM34+GH13 (1): FOC31_02725 [QGS38329.1]
CBM48+GH13 (1): FOC31_01075 [QGS38014.1]
CBM50 (2): FOC31_14845 [QGS40519.1]; FOC31_05815 [QGS38924.1]

Name of this entry: Clostridioides difficile FDAARGOS_723.